Peptidoglycan degradation in Vibrio rumoiensis 1S-45

Class: Cell wall degradation. Proteins placed by automatic annotation (unreviewed entries).

Member. Genes: mpaA (A1QC_05895, A0A1E5E4W9)
  L-alanyl-gamma-D-glutamyl-meso-2,6-diaminopimelate + H2O = L-alanyl-D-glutamate + meso-2,6-diaminopimelate [RHEA:28398]
